Bipolaris sorokiniana CarveFungi after stoichiometry correction (JorgeAEP/JorgeEspejel_MasterThesis): Glycerolipid metabolism
Organism: Bipolaris sorokiniana
12 reactions and 15 genes.
The model file names no subsystems; reactions are grouped by the subsystem or pathway that their identifiers have in BiGG, VMH, KEGG or MetaCyc, so a group may be only a fragment of its pathway.

1. glycerol:NADP+ 2-oxidoreductase (glycerone-forming) (1.1.1.156)
   dihydroxyacetone + H+ + NADPH(4-) -> glycerol + NADP(3-)  (cytosol)
   Genes: XP_007705808.1 or XP_007701556.1

2. ATP:glycerol 3-phosphotransferase (2.7.1.30)
   ATP(4-) + glycerol -> ADP(3-) + sn-glycerol 3-phosphate(2-) + H+  (cytosol)
   Genes: XP_007695722.1

3. acyl-CoA:sn-glycerol-3-phosphate 1-O-acyltransferase (2.3.1.15)
   acyl-CoA + sn-glycerol 3-phosphate(2-) + 2 H+ -> 1-acyl-sn-glycerol 3-phosphate + coenzyme A(4-)  (cytosol)
   Genes: XP_007695699.1

4. acyl-CoA:1-acyl-sn-glycerol-3-phosphate 2-O-acyltransferase (2.3.1.51)
   1-acyl-sn-glycerol 3-phosphate + acyl-CoA + 2 H+ -> coenzyme A(4-) + phosphatidate  (cytosol)
   Genes: XP_007698844.1

5. sn-glycerol-3-phosphate phosphohydrolase (3.1.3.21)
   sn-glycerol 3-phosphate(2-) + H2O -> glycerol + phosphate  (cytosol)
   Genes: XP_007702932.1

6. glycerol:NADP+ oxidoreductase (1.1.1.2|1.1.1.21|1.1.1.72|1.1.1.372)
   D-glyceraldehyde + H+ + NADPH(4-) -> glycerol + NADP(3-)  (cytosol)
   Genes: XP_007701008.1 or XP_007694504.1 or XP_007700670.1 or XP_007700962.1

7. D-Glyceraldehyde:NAD+ oxidoreductase (1.2.1.3)
   D-glyceraldehyde + H2O + NAD(1-) -> D-glycerate + 2 H+ + NADH(2-)  (cytosol)
   Genes: XP_007705119.1

8. acyl-CoA:2-acylglycerol O-acyltransferase (2.3.1.22)
   acyl-CoA + 2-monoglyceride + 2 H+ -> 1,2-diacyl-sn-glycerol + coenzyme A(4-)  (cytosol)
   Genes: XP_007702281.1

9. acyl-CoA:1.2-diacyl-sn-glycerol O-acyltransferase (2.3.1.20)
   1,2-diacyl-sn-glycerol + acyl-CoA + 2 H+ -> coenzyme A(4-) + triglyceride  (cytosol)
   Genes: XP_007700518.1

10. triacylglycerol acylhydrolase (3.1.1.3)
   H2O + triglyceride -> 1,2-diacyl-sn-glycerol + fatty acid  (cytosol)
   Genes: XP_007698844.1

11. ATP:glycerone phosphotransferase (2.7.1.29)
   ATP(4-) + dihydroxyacetone -> ADP(3-) + glycerone phosphate + H+  (cytosol)
   Genes: XP_007699507.1

12. 1-acylglycerol acylhydrolase (3.1.1.23)
   1-acylglycerol + H2O -> fatty acid + glycerol  (cytosol)
   Genes: XP_007701894.1